A KEGG organism pathway
Organism: Mycoplasmopsis gallopavonis (Prokaryotes > Bacteria > Mycoplasmatota > Mycoplasmopsis)
Genes are placed on KEGG's reference pathway by orthology. The organism may not use every step.

Genes
- mnmA (NCTC10186_00303): tRNA-uridine 2-sulfurtransferase [K00566; EC 2.8.1.13]
- MCYN0240 (NCTC10186_00611): tRNA uracil 4-sulfurtransferase [K03151; EC 2.8.1.4]

This pathway is Sulfur relay system - Mycoplasmopsis gallopavonis.
KEGG pathway mgal04122
Class: Genetic Information Processing > Folding, sorting and degradation
